Organism: Blastochloris sulfoviridis. Proteins placed by automatic annotation (unreviewed entries).

Sub-pathway: (S)-malate from isocitrate
Step 2 of 2: malate synthase (EC 2.3.3.9). Genes: aceB (F1193_15375, A0A5M6HM70)
  glyoxylate + acetyl-CoA + H2O = (S)-malate + CoA + H(+) [RHEA:18181]

Pathway: glyoxylate cycle (carbohydrate metabolism) in Blastochloris sulfoviridis.
